# Lipid metabolism > lipid trafficking > endoplasmic reticulum-plasma membrane lipid transfer

Organism: Glycine max
Source: MapMan bin assignment (PLAZA 5.0)

Lipid metabolism > lipid trafficking > endoplasmic reticulum-plasma membrane lipid transfer > lipid transfer protein (ORP3a) (5):
- LOC100775781 (oxysterol-binding protein-related protein 3B-like)
- LOC100779808 (oxysterol-binding protein-related protein 3C)
- LOC100808070 (oxysterol-binding protein-related protein 3C-like)
- LOC100810228 (oxysterol-binding protein-related protein 3C)
- LOC100794335 (oxysterol-binding protein-related protein 3A)

Lipid metabolism > lipid trafficking > endoplasmic reticulum-plasma membrane lipid transfer > endoplasmic reticulum-plasma membrane tethering protein (SYTa/b/c) (7):
- LOC100778906 (synaptotagmin-2)
- LOC100780850 (synaptotagmin-2)
- LOC100781189 (synaptotagmin-2)
- LOC100803978 (synaptotagmin-2)
- LOC100813029 (synaptotagmin-3)
- LOC100819310 (synaptotagmin-3)
- LOC100820475 (synaptotagmin-2)

Identifier: 5.8.1
Parent bin: Lipid metabolism > lipid trafficking
Child terms with annotated genes: Lipid metabolism > lipid trafficking > endoplasmic reticulum-plasma membrane lipid transfer > lipid transfer protein (ORP3a) (5); Lipid metabolism > lipid trafficking > endoplasmic reticulum-plasma membrane lipid transfer > endoplasmic reticulum-plasma membrane tethering protein (SYTa/b/c) (7)
